One subsystem of Zebrafish-GEM, a genome-scale metabolic model of Danio rerio, version 2.1.0: 1652 reactions (part 2 of 2).

Boundary reactions, extracellular, both ways: Histidyl-Arginyl-Serine; Histidyl-Aspartate; Histidyl-Cystyl-Cysteine; Histidyl-Glutaminyl-Alanine; Histidyl-Glutamate; Histidyl-Glutamyl-Glutamine; Histidyl-Glycyl-Lysine; Histidyl-Histidyl-Lysine; Histidyl-Lysyl-Alanine; Histidyl-Lysyl-Glutamate; Histidyl-Lysyl-Isoleucine; Histidyl-Lysyl-Threonine; Histidyl-Lysyl-Valine; Histidyl-Methionine; Histidyl-Methionyl-Glutamine; Histidyl-Phenylalanyl-Arginine; Histidyl-Prolyl-Lysine; Histidyl-Tryptophanyl-Histidine; Isoleucyl-Arginyl-Isoleucine; Isoleucyl-Asparaginyl-Histidine; Isolecyl-Aspartate; Isolecyl-Glutaminyl-Glutamate; Isolecyl-Glycyl-Arginine; Isolecyl-Prolyl-Lysine; Isolecyl-Seryl-Arginine; Isolecyl-Tryptophanyl-Tyrosine; Leucyl-Alanyl-Arginine; Leucyl-Asparaginyl-Aspartate; Leucyl-Aspartyl-Lysine; Leucyl-Leucyl-Tryptophan; Leucyl-Proline; Leucyl-Prolyl-Arginine; Leucyl-Seryl-Tryptophan; Leucyl-Tryptophan; Leucyl-Tryptophanyl-Arginine; Leucyl-Tyrosyl-Tyrosine; Leucyl-Valine; Lysyl-Arginyl-Leucine; Lysyl-Cysteinyl-Histidine; Lysyl-Glutaminyl-Phenylalanine; Lysyl-Glutamyl-Glutamate; Lysyl-Lysyl-Lysine; Lysyl-Phenylalanyl-Isoleucine; Lysyl-Tryptophanyl-Arginine; Lysyl-Tyrosyl-Isoleucine; Lysyl-Valyl-Phenylalanine; Lysyl-Valyl-Tryptophan; Methionyl-Arginyl-Leucine; Methionyl-Asparaginyl-Tyrosine; Methionyl-Glutaminyl-Tyrosine; Methionyl-Glycyl-Arginine; Methionyl-Histidyl-Lysine; Methionyl-Methionyl-Isoleucine; Methionyl-Phenylalanyl-Arginine; Methionyl-Tryptophanyl-Phenylalanine; Phenylalanyl-Asparaginyl-Methionine; Phenylalanyl-Aspartate; Phenylalanyl-Glutaminyl-Phenylalanine; Phenylalanyl-Leucine; Phenylalanyl-Leucyl-Aspartate; Phenylalanyl-Leucyl-Histidine; Phenylalanyl-Lysyl-Alanine; Phenylalanyl-Lysyl-Proline; Phenylalanyl-Phenylalanine; Phenylalanyl-Phenylalaninyl-Asparagine; Phenylalanyl-Phenylalaninyl-Threonine; Phenylalanyl-Prolyl-Arginine; Phenylalanyl-Seryl-Tryptophan; Phenylalanyl-Threonyl-Lysine; Phenylalanyl-Tryptophanyl-Leucine; Phenylalanyl-Tyrosine; Phenylalanyl-Tyrosinyl-Glutamine; Phenylalanyl-Tyrosinyl-Lysine; Prolyl-Arginyl-Aspartate; Prolyl-Arginyl-Cysteine; Prolyl-Asparaginyl-Cysteine; Prolyl-Cysteine; Prolyl-Glutaminyl-Proline; Prolyl-Glutamatsyl-Lysine; Prolyl-Histidine; Prolyl-Histidyl-Tyrosine; Prolyl-Leucyl-Arginine; Prolyl-Lysyl-Proline; Prolyl-Phenylalanine; Prolyl-Prolyl-Arginine; Prolyl-Prolyl-Proline; Prolyl-Tryptophanyl-Lysine; Prolyl-Tryptophanyl-Threonine; Prolyl-Valyl-Glutamine; Seryl-Arginyl-Alanine; Seryl-Arginyl-Tryptophan; Seryl-Cysteinyl-Arginine; Seryl-Glycyl-Glutamate; Seryl-Lysyl-Histidine; Seryl-Phenylalanyl-Lysine; Seryl-Tryptophanyl-Histidine; Threonyl-Arginyl-Tyrosine; Threonyl-Asparaginyl-Tyrosine; Threonyl-Glutaminyl-Glutamate; Threonyl-Glutaminyl-Tyrosine; Threonyl-Histidinyl-Histidine; Threonyl-Isoleucyl-Arginine; Threonyl-Methionyl-Arginine; Threonyl-Phenylalanyl-Arginine; Threonyl-Seryl-Arginine; Threonyl-Threonyl-Arginine; Threonyl-Tyrosyl-Methionine; Tryptophanyl-Alanyl-Proline; Tryptophanyl-Arginyl-Alanine; Tryptophanyl-Aspartyl-Aspartate; Tryptophanyl-Glutaminyl-Glutamine; Tryptophanyl-Glutamyl-Glycine; Tryptophanyl-Glutamyl-Leucine; Tryptophanyl-Glutamyl-Proline; Tryptophanyl-Glutamyl-Tyrosine; Tryptophanyl-Glycyl-Leucine; Tryptophanyl-Glycyl-Phenylalanine; Tryptophanyl-Glycyl-Valine; Tryptophanyl-Histidyl-Methionine; Tryptophanyl-Isoleucyl-Lysine; Tryptophanyl-Isoleucyl-Tryptophan; Tryptophanyl-Leucyl-Valine; Tryptophanyl-Lysine; Tryptophanyl-Methionyl-Arginine; Tryptophanyl-Methionyl-Valine; Tryptophanyl-Phenylalanine; Tryptophanyl-Prolyl-Glycine; Tryptophanyl-Prolyl-Leucine; Tryptophanyl-Prolyl-Valine; Tryptophanyl-Seryl-Tyrosine; Tryptophanyl-Threonyl-Glutamate; Tryptophanyl-Threonyl-Isoleucine; Tryptophanyl-Threonyl-Tyrosine; Tryptophanyl-Tyrosyl-Glutamine; Tryptophanyl-Tyrosyl-Tyrosine; Tryptophanyl-Valyl-Aspartate; Tyrosyl-Alanine; Tyrosyl-Alaninyl-Phenylalanine; Tyrosyl-Arginyl-Glutamate; Tyrosyl-Arginyl-Serine; Tyrosyl-Aspartyl-Arginine; Tyrosyl-Cysteinyl-Glycine; Tyrosyl-Cysteinyl-Threonine; Tyrosyl-Glutamate; Tyrosyl-Leucyl-Arginine; Tyrosyl-Phenylalanyl-Tyrosine; Tyrosyl-Threonine; Tyrosyl-Tryptophanyl-Phenylalanine; Tyrosyl-Tyrosine; Tyrosyl-Valyl-Methionine.
Boundary reactions, extracellular, both ways: Valyl-Arginyl-Glycine; Valyl-Histidyl-Asparagine; Valyl-Leucyl-Phenylalanine; Valyl-Lysyl-Tyrosine; Valyl-Phenylalanyl-Arginine; Valyl-Prolyl-Tryptophan; Valyl-Seryl-Arginine; Valyl-Tryptophanyl-Phenylalanine; Valyl-Tryptophanyl-Valine; Valyl-Valine; Tryptophanyl-Glycyl-Aspartate; SM pool; L-Homocystine; core 4; F1alpha; D-Galactosamine; glcnac-alpha-1,4-core 1; Menaquinone-10; Menaquinone-11; Menaquinone-7; Menaquinone-9; de-Fuc form of PA6 (wo peptide linkage); lipoamide; N-acetylgalactosamine; N-acetylneuraminate; creatine-phosphate; cis-aconitate; azelaic acid; phosphatidate-LD-TAG pool; O-methylhippurate; glycogenin G4G4; 3alpha,7alpha-dihydroxy-5beta-cholestanate; 3alpha,7alpha,12alpha-trihydroxy-5beta-cholestanate; 5beta-cholestane-3alpha,7alpha,26-triol; 7alpha-hydroxycholest-4-en-3-one; 7alpha,12alpha-dihydroxycholest-4-en-3-one; 7-Ketolithocholate; 2-oxobutyrate; Glutarate; D-gluconic acid; fumarate; Glycylleucine; Glycyl-Phenylalanine; Glycylproline; malate; PPi; indoleacetate; NH4+; galactitol; D-glucarate; glucuronate; maltohexaose; putrescine; spermidine; xanthine; 4-hydroxybenzoate; 3,4-dihydroxyphenylacetate; Menaquinone-8; Indole; Methanethiol; phenylpyruvate; tyramine; 2-hydroxyphenylacetate; lanosterol; vanillylmandelate; glyoxalate; 2-methylbutyrylglycine; 3-methylcrotonoylglycine; isovalerylglycine; N-Acetyl-Tyrosine; Succinylacetone; Vanil-Lactate; N-Acetylvanilalanine; 2-Hydroxy-3-Methyl-Valerate; 2-Hydroxy-Isovalerate; 2-Methyl-3-Hydroxy-Butyrate; 2-Methyl-3-Hydroxy-Valerate; 3-Hydroxy-3-Methyl-Glutarate; 3-Methyl-Glutaconate; 3-Methyl-Glutarate; Propionyl-Glycine; Mevalonate-Lactone; Tiglyl Glycine; 3-Hydroxy-Glutarate; Glutaconate; 3-Hydroxy-Adipate; 3-hydroxy-sebacic acid; 3-hydoxy-suberic acid; 5-hydroxyhexanoic acid; 7-Hydroxy-Octanoate; ethylmalonic acid; Hexanoyl-Glycine; Methyl-Succinate; Suberyl-Glycine; 4-Hydroxy-Butyrate; 2-Hydroxy-Isocaproate; (S)-2-hydroxyglutarate; 7Z,10Z-hexadecadienoic acid; (Z,Z,Z)-7,10,13-hexadecatrienoic acid; trans-delta-2-heptadecanoic acid; trans,cis,cis-2,11,14-eicosatrienoic acid; 5,8,11,14,17-eicosapentenoic acid; isobutyrylglycine; N-acetyl-L-cysteine; 4-coumarate; succinate semialdehyde; 15(R)-HEPE; ecgonine-methyl ester; 12-hydroxy-arachidonate; 18-hydroxy-arachidonate; squalene; 5-guanidino-2-oxopentanoate; 4-androstene-3,17-dione; dehydroepiandrosterone; 16alpha-hydroxydehydroepiandrosterone; 5alpha-androstane-3,17-dione; 5alpha-androstane-3alpha,17beta-diol; estrone; 2-hydroxyestrone; 2-hydroxyestradiol-17beta; 2-methoxyestrone; 2-methoxyestradiol-17beta; 21-hydroxyallopregnanolone; 11-deoxycortisol; 11-deoxycorticosterone; pregnenolone; allopregnanolone; 17alpha-hydroxyprogesterone; 17alpha-hydroxypregnenolone; 5alpha-pregnane-3,20-dione; cholesterol-ester-palm; pregnenolone sulfate; 17alpha-hydroxypregnenolone sulfate; 24-hydroxycholesterol; 26-hydroxycholesterol; 25-hydroxycholesterol; desmosterol; cholesterol-sulfate; 3-iodo-L-tyrosine; 3,5-diiodo-L-tyrosine; 13-cis-retinoate; 9-cis-retinoate; 2,5-dihydroxybenzoate; 3,4-dihydroxymandelate; formyl-N-acetyl-5-methoxykynurenamine; peroxynitrite; (18R)-HEPE; 5(S)-HEPE; 5,15-DiHETE; 15-deoxy-prostaglandin J2.
Boundary reactions, extracellular, both ways: 11-dehydro-thromboxane B2; 4-hydroxy-2-nonenal; homocysteine-thiolactone; gamma-glutamyl-cysteine; N8-acetylspermidine; 5-methoxytryptophol; melatonin; 6-hydroxymelatonin; tryptamine; picolinic acid; N-methylsalsolinol; salsolinol; uroporphyrin I; N-methylhistamine; porphobilinogen; 1,3-diaminopropane; methylamine; propane-1,2-diol; S-adenosylmethioninamine; L-xylulose; D-xylulose; malonic-dialdehyde; sphingosine; hexadecenoylcarnitine(9); imidazole-4-acetate; 5-hydroxytryptophol; 5,10-methylene-THF; protoporphyrin; aminoacetone; quinonoid dihydrobiopterin; sphinganine; selenomethionine; N1-acetylspermidine; calcitriol; (2S)-pristanic acid; 12,13-hydroxyoctadec-9(z)-enoate; 9,10-hydroxyoctadec-12(Z)-enoate; fructose-1,6-bisphosphate; cocaine; 5-amino-2-oxopentanoic acid; Very Low Density Lipoprotein; Intermediate Density Lipoprotein; Low Density Lipoprotein; High Density Lipoprotein; apoB100; apoC1; apoC2; apoC3; apoE; Dopamine 4-O-Sulphate; Dopamine-4-O-Glucuronide; Dopamine-3-O-Glucuronide; 5-S-glutathionyl-aminochrome reduced; 5-S-Cysteinyldopamine; 5-S-glutathionyl-dopamine; 6,7-dihydroxy-1,2,3,4-tetrahydroisoquinoline; 1,2-dehydrosalsolinol; GD3; glucosylceramide pool; GM3; CMP-N-acetylneuraminate; GD2; GD1a; 3,4-Dihydroxyphenylethanol; PI pool; 12(S)-HHT; 5-S-glutathionyl-L-dopa; 5-S-Cysteinylglycine Dopa; 5-S-cysteinyldopa; GA1; GM1alpha; GM2alpha; Ganglioside Gm1; GM1b; GD1b; GT1b; NADH; 12-dehydrocholic acid; 3-dehydrochenodeoxycholic acid; 3-dehydrocholic acid; 3-dehydro-Deoxycholate; 3-dehydro-Lithocholate; 7-dehydrochenodeoxycholic acid; 7-dehydrocholic acid; Cholic acid-24glucuronide, CA-24G; Cholic acid 3-sulfate; Chenodeoxycholic acid-24glucuronide, CDCA-24G; Chenodeoxycholic acid-3glucuronide, CDCA-3G; Coprostanol; Deoxycholic acid-24glucuronide, CDA-24G; Deoxycholic acid-3glucuronide, CDA-3G; Deoxycholic acid 3-sulfate; Glycocholic acid 3-sulfate; Glycochenodeoxycholic acid 3-sulfate; Glycodeoxycholic acid 3-sulfate; Glycoursodeoxycholic acid 3-sulfate; Hyocholic acid-24glucuronide, HCA-24G; Hyocholic acid-6glucuronide, HCA-6G; Hyodeoxycholic acid-24glucuronide, HDCA-24G; Hyodeoxycholic acid-6glucuronide, HDCA-6G; isochenodeoxycholic acid; isocholic acid; Lithocholic acid-24glucuronide, CDCA-24G; Lithocholic acid-3glucuronide, CDCA-3G; Lithocholic acid 3-sulfate; Taurocholic acid 3-sulfate; Taurochenodeoxycholic acid 3-sulfate; Taurodeoxycholic acid 3-sulfate; Tauroursodeoxycholic acid 3-sulfate; ursocholic acid; Ursodeoxycholic acid 3-sulfate; 12-HT or M-VI, 12-hydroxy tacrolimus; 13,31-O-Didesmethyl-tacrolimus; 13-O-desmethyl tacrolimus, 13-DMT or M-I; 1,4-Dihydroxy-midazolam; 13,15-O-didesmethyl tacrolimus; 15,31-O-Didesmethyl-tacrolimus; 15-DMT or M-III, 15-O-desmethyl tacrolimus; 1-hydroxy S-ibuprofen; 1-hydroxy S-ibuprofen-glucuronide; 1'-OH-midazolam-glucuronide; 1'-OH-midazolam; 2-hydroxy-atorvastatin-acid / ortho-hydroxy-atorvastatin acid; 2-hydroxy-atorvastatin-acyl-glucuronide; 2-hydroxy-atorvastatin-lactone / ortho-hydroxy-atorvastatin lactone; 2-hydroxy-atorvastatin-lactone-glucuronide; 2-hydroxy-R-ibuprofen; 2-hydroxy-S-ibuprofen; 2-hydroxy S-ibuprofen-glucuronide; 31-DMT or M-II, 31-O-desmethyl tacrolimus; 3'-alpha,5'beta-dihydroxy-pravastatin / 3'-alpha5'beta6'beta-trihydroxy pravastatin; 3',5'-dihydrodiol-simvastatin-lactone form; 3-hydroxy R-ibuprofen; 3-hydroxy S-ibuprofen; 3-hydroxy S-ibuprofen-glucuronide; 3''-hydroxy-lovastatin acid form; 3'-S-hydroxy-pravastatin; 3'-S-hydroxy-pravastatin-tetranor; 3'-hydroxy-simvastatin-acid form; 3-alpha-iso-pravastatin; 3-hydroxy-acetaminophen; 4-beta-OH-gliclazide; 4-hydroxy-atorvastatin-acid / para-hydroxy-atorvastatin acid; 4-hydroxy-atorvastatin-lactone / para-hydroxy-atorvastatin lactone; 4-OH-midazolam-glucuronide; 4-OH-midazolam; 3-keto-5,6,-dihydroxy-pravastatin; 5,6-epoxy-3-alpha-iso-pravastatin; 5-hydroxy-fluvastatin; 5-hydroxy-fluvastatin-glucuronide.
Boundary reactions, extracellular, both ways: 6-alpha-OH-gliclazide; 6-beta-OH-gliclazide; 6-beta-OH-gliclazide-glucuronide; 6'-beta-carboxy-simvastatin-acid form; 6-epipravastatin; 6'-beta-hydroxy-lovastatin lactone form; 6'-beta-hydroxy-methyl-simvastatin-acid form; 6'-beta-hydroxy simvastatin acid; 6'-exomethylene-lovastatin-acid form; 6'-exomethylene-lovastatin lactone form; 6-hydroxy-fluvastatin; 6-hydroxy-fluvastatin-glucuronide; 7-alpha-OH-gliclazide; 7-beta-OH-gliclazide; 7-beta-OH-gliclazide-glucuronide; 7-hydroxy-3-alpha-iso-pravastatin; acetaminophen/paracetamol; Acetaminophen glucuronide; acetaminophen-glutathione-conjugate; allopurinol; AM19 (cyclosporine); AM1A4N (cyclosporine); AM1Ac (cyclosporine); AM1A (cyclosporine); AM1AL (cyclosporine); AM1c4N9 (cyclosporine); AM1c9 (cyclosporine); AM1c (cyclosporine); AM1c-glucuronide (cyclosporine); AM1 (cyclosporine); AM4N9 (cyclosporine); AM4N (cyclosporine); AM9 (cyclosporine); atorvastatin-acid; atorvastatin-lactone; R-carboxy ibuprofen; S-carboxy ibuprofen; S-carboxy ibuprofen glucuronide; carboxy-gliclazide; cerivastatin; cerivastatin-M1; cerivastatin-M23; cerivastatin-M24; cyclosporine; cyclosporine-sulphate; cysteine-conjugate-acetaminophen; deoxy-fluvastatin-dinor; N-desisopropyl-fluvastatin; dehydro-gliclazide; desacyl dehydro-pravastatin; 31-O-Desmethyl,19-Hydroxy,37, 39-Epoxy-tacrolimus; fluvastatin; des-isopropyl-dihydro-fluvastatin-tetranor; des-isopropyl-dihydro-fluvastatin-tetranor-glucuronide; glucuronide-conjugate of 3-methoxy-acetaminophen; Gliclazide; glucuronide-thiomethyl-acetaminophen conjugate; ibuprofen-R; ibuprofen-S; ibuprofen acyl glucuronide; 3'-hydroxy-iso-delta-4',5'-hydroxy acid form of lovastatin; Losartan-E3174/ losartan-M6; Losartan; Losartan-N1-glucuronide; Losartan-M1; Losartan-M2; Losartan-M4 (glucuronide derivative); Losartan-M5; Losartan-N2-glucuronide / Losartan-M7; lovastatin lactone form; Midazolam; Midazolam-glucuronide; acetaminophen-mercapturate-conjugate/N-acetyl-cysteine-acetaminophen; Methyl-hydroxy-gliclazide; N-desmethyl-rosuvastatin; acid metabolite of nifedipine; lactone form of nifedipine; Nitropyridine metabolite of nifedipine; hydroxy metabolite of nifedipine; oxypurinol; oxypurinol-1-riboside; oxypurinol-7-riboside; des-isoproylpropionic-acid-fluvastatin; pitavastatin; pitavastatin-lactone; pitavastatin-M3; pravastatin; pravastatin glucuronide; rosuvastatin; rosuvastatin-5S-lactone; sulphate-conjugate-3-methoxy-acetaminophen; simvastatin lactone form; simvastatin dihydroxy acid form; sulphate-conjugate of thiomethyl-acetaminophen; sulphate-conjugate-acetaminophen; Tacrolimus; taurine conjugate of S-ibuprofen; threo-isomer of fluvastain; trans-lactone-fluvastatin; Torasemide; Torasemide-M1; Torasemide-M3; Torasemide-M5; triol metabolite of pravastatin; thiomethyl-sulphoxide-acetaminophen-glucuronide; thiomethyl-sulphoxide-acetaminophen-sulphate; 1-alpha,25-dihydroxyvitamin D2; 2-arachidonoylglycerol; TAG-chylomicron pool; 1,2-diacylglycerol-chylomicron pool; fatty acid-chylomicron pool; 1-acylglycerol-chylomicron pool; 1,2-diacylglycerol-VLDL pool; fatty acid-VLDL pool; 1-acylglycerol-VLDL pool; fatty acid-uptake pool; (10Z)-heptadecenoic acid; (11Z,14Z,17Z)-eicosatrienoic acid; (13Z)-eicosenoic acid; (13Z)-octadecenoic acid; (13Z,16Z)-docosadienoic acid; (7Z)-octadecenoic acid; (7Z)-tetradecenoic acid; 10,13,16,19-docosatetraenoic acid; (10Z,13Z,16Z)-docosatrienoic acid; 12,15,18,21-tetracosatetraenoic acid; 13,16,19-docosatrienoic acid; 7-palmitoleic acid; 8,11-eicosadienoic acid; 9-eicosenoic acid; 9-heptadecylenic acid; cis-cetoleic acid; heneicosanoic acid; mead acid; nonadecylic acid; physeteric acid; tricosanoic acid; tridecylic acid; ximenic acid; bile-PC pool; retinyl palmitate; Li+; guanidine; metformin; quinidine; Mg2+; Cu2+; cimetidine; (2R)-pristanic acid; 1,2-D-glucosyl-5-D-(galactosyloxy)-L-lysine-procollagen.
Boundary reactions, extracellular, both ways: (S)-dihydroorotate; (R)-2-hydroxyglutarate.

Subsystem: Exchange/demand reactions